Organism: Petunia axillaris
Source: MapMan bin assignment (PLAZA 5.0)

Genes assigned to this bin (3):
- Peaxi162Scf11517g00001
- Peaxi162Scf00038g00844
- Peaxi162Scf00894g00009

MapMan bin: Protein translocation > nucleus > nucleocytoplasmic transport > nuclear pore complex (NPC) > central subcomplex > nucleoporin (NUP35)
Identifier: 23.5.1.1.6.5
Parent bin: Protein translocation > nucleus > nucleocytoplasmic transport > nuclear pore complex (NPC) > central subcomplex
